A KEGG organism pathway
Organism: Sporomusa termitida (Prokaryotes > Bacteria > other Bacillota > Sporomusa)
Derived from the reference map by orthology, which does not show that the pathway is active here.

## Interactions and regulation (reference wiring, genes placed by orthology)
beta-Lactam antibiotics inhibits mtgA_3, mrdA_1/mrdA_2 and the complex of swrC group (swrC, bepE_1, mdtB, bepE_2, mdtC, bepE_3) + macA_2 group (macA_2, acrE_1, mdtA_1, acrE_2, mdtA_3, acrA) + tolC_1 group (tolC_1, tolC_2, SPTER_35070 [tolC], SPTER_44260 [tolC]).
beta-Lactam antibiotics indirectly activates dppE group (dppE, oppB, dppC, oppD_3, oppF_3).
beta-Lactam antibiotics activates ybxI.

## Genes
dppE (SPTER_38240): Dipeptide-binding protein DppE [K15580]
oppB (SPTER_38190): Oligopeptide transport system permease protein OppB [K15581]
dppC (SPTER_38200): Dipeptide transport system permease protein DppC [K15582]
oppD_3 (SPTER_38210): Oligopeptide transport ATP-binding protein OppD [K15583]
oppF_3 (SPTER_38220): Oligopeptide transport ATP-binding protein OppF [K10823]
ybxI (SPTER_49060): putative beta-lactamase YbxI [K02172]
macA_2 (SPTER_03490): Macrolide export protein MacA [K03585]
acrE_1 (SPTER_06620): Multidrug export protein AcrE [K03585]
mdtA_1 (SPTER_16630): Multidrug resistance protein MdtA [K03585]
acrE_2 (SPTER_31920): Multidrug export protein AcrE [K03585]
mdtA_3 (SPTER_39940): Multidrug resistance protein MdtA [K03585]
acrA (SPTER_43930): Multidrug efflux pump subunit AcrA [K03585]
swrC (SPTER_03500): Swarming motility protein SwrC [K18138]
bepE_1 (SPTER_06630): Efflux pump membrane transporter BepE [K18138]
mdtB (SPTER_16640): Multidrug resistance protein MdtB [K18138]
bepE_2 (SPTER_31910): Efflux pump membrane transporter BepE [K18138]
mdtC (SPTER_39930): Multidrug resistance protein MdtC [K18138]
bepE_3 (SPTER_43940): Efflux pump membrane transporter BepE [K18138]
tolC_1 (SPTER_03060): Outer membrane protein TolC [K12340]
tolC_2 (SPTER_31930): Outer membrane protein TolC [K12340]
SPTER_35070: type I secretion outer membrane protein, TolC family [K12340]
SPTER_44260: type I secretion outer membrane protein, TolC family [K12340]
mtgA_3 (SPTER_22100): Monofunctional biosynthetic peptidoglycan transglycosylase [K05366; EC 2.4.99.28, 3.4.16.4]
mrdA_1 (SPTER_14390): Peptidoglycan D,D-transpeptidase MrdA [K05515; EC 3.4.16.4]
mrdA_2 (SPTER_42000): Peptidoglycan D,D-transpeptidase MrdA [K05515; EC 3.4.16.4]

Name of this pathway: beta-Lactam resistance - Sporomusa termitida
KEGG pathway sted01501
Class: Human Diseases > Drug resistance: antimicrobial

The beta-lactam antibiotics are the most widely used group of antibiotics, which exert their effect by interfering with the structural crosslinking of peptidoglycans in bacterial cell walls. Over the past decades, a rapid increase in the number of beta-lactam-resistant clinical isolates is observed. Bacterial resistance to beta-lactam antibiotics can be achieved by any of the following strategies: producing inactivating enzymes called beta-lactamases, altering the beta-lactam targets of penicillin-binding proteins (PBPs), reducing transport of beta-lactams into the periplasmic space via changes in porins, and using the mechanisms for exclusion of beta-lactams by way of efflux pumps. Resistance may result from intrinsic properties of organisms, through gene mutations, and through plasmid- and transposon-specified genes.
